One subsystem of EMBL GEMs Thalassobius gelatinovorus CECT 4357, a genome-scale metabolic model of Thalassobius gelatinovorus CECT 4357: 15 reactions and 11 genes.
The model file names no subsystems; reactions are grouped by the subsystem or pathway that their identifiers have in BiGG, VMH, KEGG or MetaCyc, so a group may be only a fragment of its pathway.

1. Adenosylhomocysteinase, EC 3.3.1.1
   S-Adenosyl-L-homocysteine + H2O <=> Adenosine + L-Homocysteine  (cytosol)
   Genes: WP_058262358.1

2. Methionine synthase, EC 2.1.1.13
   5-Methyltetrahydrofolate + L-Homocysteine => H+ + L-Methionine + 5,6,7,8-Tetrahydrofolate  (cytosol)
   Genes: WP_058260927.1 or WP_058261616.1 or WP_058264434.1

3. Methionine adenosyltransferase, EC 2.5.1.6
   ATP + H2O + L-Methionine => S-Adenosyl-L-methionine + Phosphate + Diphosphate  (cytosol)
   Genes: WP_058264140.1

4. Methionine g lyase, EC 4.4.1.11
   H2O + L-Methionine => 2-Oxobutanoate + Ammonium + Methanethiol  (cytosol)
   Genes: WP_058262770.1

5. Methionine oxidation (spontaneous)
   Hydrogen peroxide + L-Methionine => H2O + L-Methionine Sulfoxide  (cytosol)
   Genes: none (spontaneous)

6. L-methionine-S-oxide reductase, EC 1.8.4.14
   L-Methionine Sulfoxide + Reduced thioredoxin => H2O + L-Methionine + Oxidized thioredoxin  (cytosol)
   Genes: WP_058261508.1 or WP_058261509.1

7. Methionine oxidation 2 (spontaneous)
   Hydrogen peroxide + L-Methionine => H2O + L-methionine-R-sulfoxide  (cytosol)
   Genes: none (spontaneous)

8. L-methionine-R-sulfoxide reductase, EC 1.8.4.14
   L-methionine-R-sulfoxide + Reduced thioredoxin => H2O + L-Methionine + Oxidized thioredoxin  (cytosol)
   Genes: WP_058261509.1

9. METS, EC 2.1.1.13
   5-Methyltetrahydrofolate + L-Homocysteine => L-Methionine + 5,6,7,8-Tetrahydrofolate  (cytosol)
   Genes: WP_058261616.1

10. Homoserine O trans acetylase, EC 2.3.1.31
   Acetyl-CoA + L-Homoserine <=> CoA + O Acetyl L homoserine  (cytosol)
   Genes: WP_058260962.1 or WP_058264226.1

11. O acetylhomoserine  thiol  lyase, EC 2.5.1.49
   Hydrogen sulfide + O Acetyl L homoserine => Acetate + H+ + L-Homocysteine  (cytosol)
   Genes: WP_058264226.1

12. Homoserine O-succinyltransferase, EC 2.3.1.46
   L-Homoserine + Succinyl-CoA => CoA + O-Succinyl-L-homoserine  (cytosol)
   Genes: WP_058260962.1

13. O-succinylhomoserine lyase (L-cysteine), EC 2.5.1.48
   L-Cysteine + O-Succinyl-L-homoserine => L-Cystathionine + H+ + Succinate  (cytosol)
   Genes: WP_058264226.1

14. Cystathionine b-lyase, EC 4.4.1.8
   L-Cystathionine + H2O => L-Homocysteine + Ammonium + Pyruvate  (cytosol)
   Genes: WP_058263073.1 or WP_058264226.1

15. O-succinylhomoserine lyase (H2S), EC 2.5.1.48
   Hydrogen sulfide + O-Succinyl-L-homoserine => H+ + L-Homocysteine + Succinate  (cytosol)
   Genes: WP_058264226.1

Genes: WP_058262358.1, WP_058264226.1, WP_058263073.1, WP_058260962.1, WP_058264140.1, WP_058262770.1, WP_058260927.1, WP_058261616.1, WP_058264434.1, WP_058261508.1, WP_058261509.1

Subsystem: Methionine Metabolism